Organism: Ziziphus jujuba
Source: PlantRegMap
Method: promoter scan with the factor's binding motif, no further support

Genes with the motif in their promoter (1066):
LOC107403623, LOC107407478, LOC107419237, LOC107415450, LOC107435277, LOC107435875, LOC107428368, LOC107407038, LOC107427328, LOC107427303, LOC107410580, LOC107417459, LOC107410134, LOC107418376, LOC107422389, LOC107410084, LOC107411235, LOC107407771, LOC107432065, LOC107412023, LOC107411583, LOC107425971, LOC107420062, LOC107406624, LOC107429493,
LOC107435370, LOC107430672, LOC107429580, LOC107408137, LOC107411261, LOC107425504, LOC107428278, LOC107420053, LOC107414866, LOC107414744, LOC107424708, LOC107412981, LOC107428949, LOC107407472, LOC107416907, LOC107411515, LOC107421743, LOC107407917, LOC107433346, LOC107408218, LOC107415545, LOC107433734, LOC107415179, LOC107429775, LOC107406914,
LOC107426545, LOC107433167, LOC107403559, LOC107422667, LOC107406514, LOC107420520, LOC107420166, LOC107432297, LOC107432459, LOC107430801, LOC107416771, LOC107420616, LOC107408143, LOC107414310, LOC107410981, LOC107428763, LOC107421465, LOC107432041, LOC107410514, LOC107418375, LOC107405578, LOC107420161, LOC107432045, LOC107413662, LOC107406351,
LOC107407275, LOC107432091, LOC107404045, LOC107405782, LOC107409957, LOC107421652, LOC107416231, LOC107434731, LOC107407259, LOC107424700, LOC107431398, LOC107408055, LOC107408145, LOC107404979, LOC107409950, LOC107428011, LOC107434329, LOC107433343, LOC107418433, LOC107431362, LOC107405809, LOC107418015, LOC107432303, LOC107414861, LOC107425063,
LOC107426919, LOC107433862, LOC107434732, LOC107435745, LOC107430585, LOC107410997, LOC107418540, LOC107411334, LOC107416419, LOC107404235, LOC107419940, LOC107417048, LOC107420274, LOC107405586, TRNAR-CCU, LOC107409037, LOC107426632, LOC107412939, LOC107403380, LOC107427559, LOC107429695, LOC107409012, LOC107403418, LOC107432343, LOC107424669,
LOC107409656, LOC107403964, LOC107435293, LOC107404103, LOC107430310, LOC107435484, LOC107420135, LOC107414315, LOC107420755, LOC107407400, LOC107412111, LOC107406975, LOC107434639, LOC107419893, LOC107413401, LOC107408413, LOC107407236, LOC107434859, LOC107412490, LOC107405433, LOC107433344, LOC107424712, LOC107426914, LOC107412264, LOC107408022,
LOC107427998, LOC107416136, LOC107414824, LOC107410365, LOC107415646, LOC107431239, LOC107430800, LOC107427582, LOC107434763, LOC107418973, LOC107426109, LOC107416079, LOC107409403, LOC107418046, LOC107435043, LOC107403412, LOC107421670, LOC107422715, LOC107433648, LOC107405024, LOC107414818, LOC107409820, LOC107404890, LOC107419500, LOC107404319,
LOC107431498, LOC107407620, LOC107409020, LOC107407059, LOC107430452, LOC107421669, LOC107411132, LOC107408101, LOC107414420, LOC107417456, LOC107435659, LOC107416699, LOC107433541, LOC107435185, LOC107430699, LOC107432778, LOC107423834, LOC107407902, LOC107428712, LOC107417019, LOC107407433, LOC107407687, LOC107408867, LOC107426585, LOC107417734,
LOC107407324, LOC107425170, LOC107428314, LOC107430882, LOC107433801, LOC107415655, LOC107406152, LOC107419929, LOC107407331, LOC107405866, LOC107411614, LOC107428948, LOC107421744, LOC107407824, LOC107420711, LOC107426458, LOC107433830, LOC107411454, LOC107418711, LOC107407856, LOC107417868, LOC107412024, LOC107408683, LOC107432632, LOC107406924,
LOC107421423, LOC107417542, LOC107424232, LOC107403264, LOC107434449, LOC107431537, LOC107426931, LOC107411950, LOC107435213, LOC107412884, LOC107430717, LOC107429456, LOC107409946, LOC107427603, LOC107423516, LOC107424445, LOC107426878, LOC107408220, LOC107420872, LOC107426685, LOC107407626, LOC107424066, LOC107407983, LOC107429840, LOC107433171,
LOC107404556, LOC107418291, LOC107416489, LOC107414161, LOC107431869, LOC107431760, LOC107430431, LOC107423432, LOC107418500, LOC107421558, LOC107405095, LOC107417351, LOC107408405, LOC107406655, LOC107407297, LOC107421898, LOC107424927, LOC107427561, LOC107424385, LOC107406809, LOC107419851, LOC107415416, LOC107419396, LOC107418233, LOC107428439,
LOC107435966, LOC107423969, LOC107430309, LOC107407755, LOC107431323, LOC107425555, LOC107421335, LOC107407953, LOC107416770, LOC107435184, LOC107416811, LOC107409166, LOC107435414, LOC107434177, LOC107423315, LOC107412417, LOC107409887, LOC107407903, LOC107416497, LOC107429312, LOC107422927, LOC107422029, LOC107406133, LOC107403384, LOC107428475,
LOC107415347, LOC107414985, LOC107406291, LOC107407426, LOC107404758, LOC107423223, LOC107418350, LOC107425656, LOC107427325, LOC107404165, LOC107424752, LOC107407690, LOC107409631, LOC107434927, LOC107410424, LOC107428131, LOC107408406, LOC107405367, LOC107404162, LOC107408088, LOC107405530, LOC107426629, LOC107408902, LOC107427818, LOC107424119,
LOC107428005, LOC107431744, LOC107406651, LOC107408039, LOC107415339, LOC107406659, LOC107405905, LOC107407720, LOC107418392, LOC107419816, LOC107433857, LOC107411283, LOC107412370, LOC107419730, LOC107429267, LOC107420361, LOC107430272, LOC107407691, LOC107422088, LOC107430630, LOC107426993, TRNAV-CAC, LOC107414048, LOC107422815, LOC107420882,
LOC107430765, LOC107428068, LOC107418466, LOC107406328, LOC107425915, LOC107414508, LOC107411580, LOC107414843, LOC107411818, LOC107406392, LOC107431501, LOC107407660, LOC107407680, LOC107433163, LOC107426905, LOC107412500, LOC107435732, LOC107422494, LOC107428606, LOC107431989, LOC107404572, LOC107435897, LOC107418841, LOC107435430, LOC107406079,
LOC107428810, LOC107425359, LOC107406302, LOC107418585, LOC107409228, LOC107431681, LOC107430441, LOC107408384, LOC107412419, LOC107412034, LOC107406673, LOC107432090, LOC107435228, LOC107430367, LOC107425216, LOC107408105, LOC107408922, LOC107432660, LOC107428472, LOC107405810, LOC107422062, LOC107404826, LOC107427252, LOC107406903, LOC107411810,
LOC107418442, LOC107415732, LOC107432716, LOC107417285, LOC107409204, LOC107409251, LOC107420258, LOC107409225, LOC107434618, LOC107418820, LOC107419614, LOC107408710, LOC107421906, LOC107406757, LOC107421369, LOC107430399, LOC107434137, LOC107407972, LOC107411104, LOC107426020, LOC107416335, LOC107425865, LOC107426333, LOC107407548, LOC107415748,
LOC107407579, LOC107406961, LOC107418943, LOC107425609, LOC107413799, LOC107428796, LOC107422448, LOC107416967, LOC107435407, LOC107426551, LOC107432351, LOC107407547, LOC107408155, LOC107426814, LOC107432078, LOC107411306, LOC107407407, LOC107404096, LOC107414019, LOC107408703, LOC107415193, LOC107427138, LOC107411257, LOC107425879, LOC107404050,
LOC107427171, LOC107430104, LOC107417613, LOC107429449, LOC107409897, LOC107407209, LOC107404620, LOC107417472, LOC107425039, LOC107435197, LOC107435543, LOC107431001, LOC107435868, LOC107410124, LOC107423822, LOC107430302, LOC107407808, LOC107417651, LOC107433533, LOC107407254, LOC107405302, LOC107407327, LOC107413063, TRNAQ-CUG, LOC107424672,
LOC107406661, LOC107424727, LOC107417389, LOC107420706, LOC107426575, TRNAF-GAA, LOC107412108, LOC107431560, LOC107422018, LOC107412524, LOC107413543, LOC107421075, LOC107415259, LOC107407549, LOC107410004, LOC107406387, LOC107426426, LOC107408845, LOC107403813, LOC107411793, LOC107411081, LOC107420276, LOC107435340, LOC107435702, LOC107425904,
LOC107431374, LOC107424544, LOC107428241, LOC107413970, LOC107432490, LOC107411470, LOC107410448, LOC107430210, LOC107411361, LOC107411277, LOC107415124, LOC107403741, LOC107418446, LOC107412549, LOC107425402, LOC107434886, LOC107419998, LOC107429182, LOC107411446, LOC107432152, LOC107404519, LOC107423861, LOC107423503, LOC107412627, LOC107421981,
LOC107430928, LOC107426095, LOC107404204, LOC107405478, LOC107427624, LOC107407453, LOC107412645, LOC107407999, LOC107407978, LOC107427192, LOC107426210, LOC107415199, LOC107423676, LOC107407806, LOC107408445, LOC107420743, LOC107412862, LOC107429422, LOC107432394, LOC107428507, LOC107407610, LOC107414614, LOC107419333, LOC107425940, LOC107432591,
LOC107430469, LOC107408996, LOC107404449, LOC107408363, LOC107416346, LOC107407185, LOC107425998, LOC107425742, LOC107407107, LOC107412302, LOC107406798, LOC107416035, LOC107418771, LOC107431187, LOC107434923, LOC107407816, LOC107412107, LOC107409698, LOC107414180, LOC107422263, LOC107408369, LOC107412828, LOC107424065, LOC107403303, LOC107410546,
LOC107407321, LOC107426986, LOC107429292, LOC107434779, LOC107428765, LOC107404687, LOC107421107, LOC107431462, LOC107434189, LOC107408020, LOC107404113, LOC107433658, LOC107419226, LOC107417307, LOC107408044, LOC107410430, LOC107419850, LOC107417186, LOC107408908, LOC107417469, LOC107408880, LOC107418659, LOC107410486, LOC107408040, LOC107403990,
LOC107417254, LOC107421994, LOC107429752, LOC107435746, LOC107426505, LOC107414942, LOC107425647, LOC107409870, LOC107408164, LOC107434390, LOC107421252, LOC107421644, LOC107417350, LOC107426423, LOC107414041, LOC107426892, LOC107417555, LOC107433766, LOC107419965, LOC107409926, LOC107423062, LOC107420192, LOC107421071, LOC107430822, LOC107418868,
LOC107415747, LOC107412874, LOC107415552, LOC107408116, LOC107424345, LOC107415435, LOC107413976, LOC107404270, LOC107406356, LOC107432345, LOC107433273, LOC107403774, LOC107427053, LOC107421367, LOC107407528, LOC107419487, LOC107426278, LOC107411208, LOC107415761, LOC107434956, LOC107427383, LOC107417421, LOC107428744, LOC107419121, LOC107432817,
LOC107433584, LOC107414133, LOC107406406, LOC107431695, LOC107417437, LOC107419923, LOC107403272, LOC107405525, LOC107406887, LOC107415984, LOC107420239, LOC107430957, LOC107419733, LOC107413887, LOC107432543, LOC107424516, LOC107429908, LOC107407591, LOC107423010, LOC107427137, LOC107414314, LOC107419274, LOC107405689, LOC107404860, LOC107405761,
LOC107407414, LOC107413186, LOC107408113, LOC107424547, LOC107407571, LOC107405184, LOC107428076, LOC107407857, LOC107435124, LOC107413516, LOC107406839, LOC107407851, LOC107429478, LOC107404567, LOC107416137, LOC107410784, LOC107421215, LOC107434684, LOC107430594, LOC107417382, LOC107431854, LOC107408080, LOC107417518, LOC107407799, LOC107422829,
LOC107408153, LOC107425525, LOC107423889, LOC107417273, LOC107431240, LOC107418953, LOC107407533, LOC107433138, LOC107406105, LOC107403360, LOC107406951, LOC107406403, LOC107407037, LOC107432833, LOC107431797, LOC107412693, LOC107424211, LOC107427381, LOC107435965, LOC107415587, LOC107407416, LOC107424443, LOC107405807, LOC107410321, LOC107408162,
LOC107435182, LOC107425088, LOC107431955, LOC107431734, LOC107431782, LOC107407405, LOC107407796, LOC107424440, LOC107410235, LOC107421570, LOC107435338, LOC107417398, LOC107426260, LOC107420813, LOC107408061, LOC107420102, LOC107425267, LOC107428487, LOC107406843, LOC107423657, LOC107428362, LOC107406786, LOC107416517, LOC107432212, LOC107421380,
LOC107407102, LOC107409856, LOC107404837, LOC107410928, LOC107434023, LOC107410922, LOC107432449, LOC107408233, LOC107422847, LOC107422202, LOC107417752, LOC107432369, LOC107422261, LOC107407925, LOC107407623, LOC107430227, LOC107428393, LOC107432669, LOC107421506, LOC107421181, LOC107421668, LOC107416076, LOC107431892, LOC107435954, LOC107419788,
LOC107420676, LOC107411949, LOC107407086, LOC107415779, LOC107408395, LOC107419779, LOC107431891, LOC107403249, LOC107415003, LOC107421266, LOC107417560, LOC107406499, LOC107416426, LOC107426387, LOC107429319, LOC107435604, LOC107416422, LOC107406554, LOC107420718, LOC107404744, LOC107403549, LOC107424569, LOC107426970, LOC107408776, LOC107435497,
LOC107417732, LOC107429544, LOC107426420, LOC107408135, LOC107426197, LOC107420791, LOC107409209, LOC107409053, LOC107415041, LOC107408910, LOC107421475, LOC107421469, LOC107420092, LOC107408225, LOC107423301, LOC107430042, LOC107434251, LOC107410039, LOC107411477, LOC107435141, LOC107418138, LOC107411400, LOC107419982, LOC107424285, LOC107405288,
LOC107418699, LOC107418266, LOC107415238, LOC107414470, LOC107431571, LOC107423884, LOC107415197, LOC107432467, LOC107412093, LOC107421452, LOC107412780, LOC107419964, LOC107422172, LOC107417142, LOC107430835, LOC107416029, LOC107412504, LOC107419994, LOC107406657, LOC107416568, LOC107409593, LOC107424840, LOC107434676, LOC107423224, LOC107417790,
LOC107411282, LOC107435882, LOC107416297, LOC107431794, LOC107427518, LOC107421127, LOC107423514, LOC107418181, LOC107415912, LOC107422718, LOC107414125, LOC107427981, LOC107412613, LOC107435713, LOC107423951, LOC107406412, LOC107424877, LOC107407436, LOC107435040, LOC107418186, LOC107429257, LOC107413398, LOC107430901, LOC107423769, LOC107432505,
LOC107430020, LOC107408460, LOC107434802, LOC107407943, LOC107412523, LOC107424995, LOC107419917, LOC107411253, LOC107409027, LOC107417510, LOC107423285, LOC107416424, LOC107404146, LOC107426816, LOC107430675, LOC107413038, LOC107419014, LOC107411562, LOC107406418, LOC107434887, LOC107420470, LOC107426065, LOC107434993, LOC107428526, LOC107416694,
LOC107428776, LOC107403284, LOC107433114, LOC107428719, LOC107416308, LOC107416398, LOC107420277, LOC107424378, LOC107432083, LOC107424684, LOC107428703, LOC107425091, LOC107407526, LOC107423784, LOC107406736, LOC107407069, LOC107424683, LOC107432743, LOC107415495, LOC107418130, LOC107409543, LOC107406648, LOC107431024, LOC107434636, LOC107416461,
LOC107418970, LOC107425377, LOC107411767, LOC107425278, LOC107413508, LOC107422732, LOC107423715, LOC107430409, LOC107423028, LOC107435113, LOC107427472, LOC107409646, LOC107406652, LOC107426841, LOC107414174, LOC107406747, LOC107406166, LOC107429520, LOC107405351, LOC107408812, LOC107411068, LOC107425086, LOC107410592, LOC107430423, LOC107421425,
LOC107406850, LOC107425318, LOC107430058, LOC107412891, LOC107407710, LOC107417338, LOC107435361, LOC107409597, LOC107418016, LOC107422434, LOC107421704, LOC107425404, LOC107411060, LOC107422498, LOC107414034, LOC107411833, LOC107428374, LOC107411076, LOC107410909, LOC107413083, LOC107417430, LOC107418006, LOC107428519, LOC107427367, LOC107425866,
LOC107407409, LOC107406582, LOC107424006, LOC107415394, LOC107434083, LOC107426593, LOC107424967, LOC107407714, LOC107429863, LOC107431163, LOC107409123, LOC107427987, LOC107405661, LOC107407484, LOC107408027, LOC107423824, LOC107425992, LOC107414955, LOC107414084, LOC107430002, LOC107424935, LOC107431933, LOC107411207, LOC107434182, LOC107410649,
LOC107406919, LOC107424334, LOC107429615, LOC107425803, LOC107419803, LOC107408632, LOC107405529, LOC107413071, LOC107420714, LOC107409142, LOC107433494, LOC107408025, LOC107416726, LOC107420342, LOC107414128, LOC107433611, LOC107416387, LOC107423827, LOC107424857, LOC107424506, LOC107427409, LOC107407801, LOC107418288, LOC107427104, LOC107408366,
LOC107408016, LOC107426969, LOC107408970, LOC107430827, LOC107420713, LOC107424050, LOC107424344, LOC107417435, LOC107407937, LOC107429330, LOC107426406, LOC107417609, LOC107409517, LOC107432286, LOC107424073, LOC107408204, LOC107406584, LOC107422852, LOC107423402, LOC107413096, LOC107414762, LOC107434843, LOC107403855, LOC107416757, LOC107425159,
LOC107403853, LOC107411061, LOC107432055, LOC107415654, LOC107431590, LOC107404041, LOC107427739, LOC107426713, TRNAA-AGC, LOC107407143, LOC107425401, LOC107431441, LOC107413236, LOC107409508, LOC107428686, LOC107431111

Regulon: LOC107412598 targets
Product: transcription factor TCP2
